MapMan bin: Nucleotide metabolism > purines > ribonucleotide (RN) anabolism > formylglycinamidine RN synthase
Species: Miscanthus sinensis
Database: MapMan bin assignment (PLAZA 5.0)
Identifier: 6.1.1.4
Parent bin: Nucleotide metabolism > purines > ribonucleotide (RN) anabolism

Genes assigned to this bin (4):
Misin11G241000, Misin12G256900, Misin01G104600, Misin02G092200
